A KEGG organism pathway
Organism: Flagellimonas lutaonensis (Prokaryotes > Bacteria > Bacteroidota > Flagellimonas)
The steps and any description are KEGG's general ones. This genome's genes are matched to them by orthology.

Reaction sequence 1 (genes listed for only part of it)
(1) Acetyl-CoA + Oxaloacetate <=> Citrate. Citrate + CoA <=> Acetyl-CoA + H2O + Oxaloacetate (R00351, EC 2.3.3.1). Catalysed by citrate synthase: VC82_737.
(2) Citrate <=> cis-Aconitate. Citrate <=> cis-Aconitate + H2O (R01325, EC 4.2.1.3). Catalysed by aconitate hydratase: VC82_2327.
(3) cis-Aconitate <=> Isocitrate. Isocitrate <=> cis-Aconitate + H2O (R01900, EC 4.2.1.3). Catalysed by aconitate hydratase: VC82_2327.
(4) Isocitrate => Glyoxylate. Reaction R00479. No gene is listed for this step.
(5) Acetyl-CoA + Glyoxylate => (S)-Malate. Reaction R00472 or R00473 then R10612. No gene is listed for this step.
(6) (S)-Malate <=> Oxaloacetate. (S)-Malate + NAD+ <=> Oxaloacetate + NADH + H+ (R00342, EC 1.1.1.37). Catalysed by malate dehydrogenase: VC82_669.

Reaction sequence 2
(1) Propanoyl-CoA => (S)-Methylmalonyl-CoA. ATP + Propanoyl-CoA + HCO3- <=> ADP + Orthophosphate + (S)-Methylmalonyl-CoA (R01859, EC 6.4.1.3). Catalysed by propionyl-CoA carboxylase beta subunit: VC82_242.
(2) (S)-Methylmalonyl-CoA => (R)-Methylmalonyl-CoA. (R)-Methylmalonyl-CoA <=> (S)-Methylmalonyl-CoA (R02765, EC 5.1.99.1). Catalysed by methylmalonyl-CoA/ethylmalonyl-CoA epimerase: VC82_1303.
(3) (R)-Methylmalonyl-CoA <=> Succinyl-CoA (R00833, EC 5.4.99.2). Catalysed by methylmalonyl-CoA mutase: VC82_1603, VC82_247.

Further reactions
* Acetyl-CoA => Acetoacetyl-CoA. 2 Acetyl-CoA <=> CoA + Acetoacetyl-CoA (R00238, EC 2.3.1.9). Catalysed by acetyl-CoA C-acetyltransferase: VC82_2446.
* (2S)-Ethylmalonyl-CoA <=> (2R)-Ethylmalonyl-CoA (R09979, EC 5.1.99.1). Catalysed by methylmalonyl-CoA/ethylmalonyl-CoA epimerase: VC82_1303.
* Glycine => L-Serine. 5,10-Methylenetetrahydrofolate + Glycine + H2O <=> Tetrahydrofolate + L-Serine (R00945, EC 2.1.2.1). Catalysed by glycine hydroxymethyltransferase: VC82_3004.
* Glycine => Ammonia. Glycine + Tetrahydrofolate + NAD+ <=> 5,10-Methylenetetrahydrofolate + Ammonia + CO2 + NADH + H+ (R01221, EC 1.4.1.27). Catalysed by glycine cleavage system P protein (glycine dehydrogenase): VC82_809; dihydrolipoyl dehydrogenase: VC82_2942, VC82_339; glycine cleavage system T protein (aminomethyltransferase): VC82_2457; glycine cleavage system H protein: VC82_1943.
* L-Glutamate => L-Glutamine. ATP + L-Glutamate + Ammonia <=> ADP + Orthophosphate + L-Glutamine (R00253, EC 6.3.1.2). Catalysed by glutamine synthetase: VC82_523, VC82_524.
* Hydroxypyruvate <=> 2-Hydroxy-3-oxopropanoate (R01394, EC 5.3.1.22). Catalysed by hydroxypyruvate isomerase: VC82_2389.
* D-Glycerate => 2-Phospho-D-glycerate. D-Glycerate + ATP <=> 2-Phospho-D-glycerate + ADP (R08572, EC 2.7.1.165). Catalysed by glycerate 2-kinase: VC82_19.
* Acetate => Acetyl-CoA. ATP + Acetate + CoA <=> AMP + Diphosphate + Acetyl-CoA (R00235, EC 6.2.1.1). Catalysed by acetyl-CoA synthetase: VC82_2557.
* 4-Hydroxy-2-oxoglutarate <=> Pyruvate + Glyoxylate (R00470, EC 4.1.3.42). Catalysed by 2-dehydro-3-deoxyphosphogluconate aldolase / (4S)-4-hydroxy-2-oxoglutarate aldolase: VC82_1990.
* N-Formylderivatives => Formate. 10-Formyltetrahydrofolate + H2O <=> Formate + Tetrahydrofolate (R00944, EC 3.5.1.10). Catalysed by formyltetrahydrofolate deformylase: VC82_507.

Name of this pathway: Glyoxylate and dicarboxylate metabolism - Flagellimonas lutaonensis
KEGG pathway mlt00630
Class: Metabolism > Carbohydrate metabolism

Modules complete in this genome
* Glycine cleavage system (M00621)
